# Galactose metabolism - Zobellella sp. DQSA1
KEGG pathway zob00052
Organism: Zobellella sp. DQSA1 (Prokaryotes > Bacteria > other Gammaproteobacteria > Zobellella)
Derived from the reference map by orthology, which does not show that the pathway is active here.
Only part of this genome's gene assignments is listed here.
Class: Metabolism > Carbohydrate metabolism

[Reactions]
- D-Tagatose 6-phosphate <=> D-Tagatose 1,6-bisphosphate. D-Tagatose 6-phosphate + ATP <=> D-Tagatose 1,6-bisphosphate + ADP (R03236, EC 2.7.1.11). Catalysed by 6-phosphofructokinase 1: pfkA (ACEVBK_10835).
- D-Tagatose 6-phosphate <=> D-Tagatose 1,6-bisphosphate. CTP + D-Tagatose 6-phosphate <=> CDP + D-Tagatose 1,6-bisphosphate (R03237, EC 2.7.1.11). Catalysed by 6-phosphofructokinase 1: pfkA.
- D-Tagatose 6-phosphate <=> D-Tagatose 1,6-bisphosphate. UTP + D-Tagatose 6-phosphate <=> UDP + D-Tagatose 1,6-bisphosphate (R03238, EC 2.7.1.11). Catalysed by 6-phosphofructokinase 1: pfkA.
- D-Tagatose 6-phosphate <=> D-Tagatose 1,6-bisphosphate. ITP + D-Tagatose 6-phosphate <=> IDP + D-Tagatose 1,6-bisphosphate (R03239, EC 2.7.1.11). Catalysed by 6-phosphofructokinase 1: pfkA.
- alpha-D-Glucose <=> alpha-D-Glucose 6-phosphate. ATP + alpha-D-Glucose <=> ADP + alpha-D-Glucose 6-phosphate (R01786, EC 2.7.1.2). Catalysed by glucokinase: glk (ACEVBK_09470), glk (ACEVBK_11480).
- Sucrose => D-Glucose + D-Fructose. Sucrose + H2O <=> D-Fructose + D-Glucose (R00801, EC 3.2.1.26). Catalysed by beta-fructofuranosidase: ACEVBK_01970.
- Raffinose => Melibiose. Raffinose + H2O <=> Melibiose + D-Fructose (R02410, EC 3.2.1.26). Catalysed by beta-fructofuranosidase: ACEVBK_01970.
- Stachyose => D-Gal alpha 1->6D-Gal alpha 1->6D-Glucose. Stachyose + H2O <=> D-Gal alpha 1->6D-Gal alpha 1->6D-Glucose + D-Fructose (R03635, EC 3.2.1.26). Catalysed by beta-fructofuranosidase: ACEVBK_01970.
- D-Glucose 1-phosphate <=> UDP-glucose. UTP + D-Glucose 1-phosphate <=> Diphosphate + UDP-glucose (R00289, EC 2.7.7.9). Catalysed by UTP--glucose-1-phosphate uridylyltransferase: galU (ACEVBK_12850), galU (ACEVBK_14855).
- D-Glucose 1-phosphate <=> alpha-D-Glucose 6-phosphate (R00959, EC 5.4.2.2). Catalysed by phosphoglucomutase: pgm (ACEVBK_07890).
